EMBL GEMs Thermosipho affectus ik275mar: Pyruvate metabolism
Organism: Thermosipho affectus ik275mar
7 reactions and 7 genes.
The model file names no subsystems; reactions are grouped by the subsystem or pathway that their identifiers have in BiGG, VMH, KEGG or MetaCyc, so a group may be only a fragment of its pathway.

reaction | equation | compartment | EC | gene rule | PMID
ACKr: Acetate kinase | Acetate + ATP ⇌ Acetyl phosphate + ADP | cytosol | 2.7.2.15 | WP_077198535.1 | -
PTAr: Phosphotransacetylase | Acetyl-CoA + Phosphate ⇌ Acetyl phosphate + CoA | cytosol | 2.3.1.8 | WP_075665349.1 | -
ALCD2x: Alcohol dehydrogenase (ethanol) | Ethanol + NAD+ ⇌ Acetaldehyde + H+ + NADH | cytosol | 1.1.1.71 | WP_084758795.1 | -
ACALD: Acetaldehyde dehydrogenase (acetylating) | Acetaldehyde + CoA + NAD+ ⇌ Acetyl-CoA + H+ + NADH | cytosol | 1.2.1.10 | WP_084758795.1 or (WP_075665222.1 and WP_075665373.1) | -
SUCOAACTr: Succinyl-CoA:acetate CoA transferase | Acetate + Succinyl-CoA ⇌ Acetyl-CoA + Succinate | cytosol | 2.8.3.18 | - | -
ALR3: Aldose reductase (acetol) | Acetol + H+ + NADPH → (S)-Propane-1,2-diol + NADP+ | cytosol | - | - | -
OAADC: Oxaloacetate decarboxylase | H+ + Oxaloacetate → CO2 + Pyruvate | cytosol | 4.1.1.3 | WP_075665198.1 and WP_075665230.1 | -

Genes: WP_084758795.1, WP_075665222.1, WP_075665373.1, WP_077198535.1, WP_075665198.1, WP_075665230.1, WP_075665349.1